Pentose phosphate pathway in Reichenbachiella faecimaris

Class: Carbohydrate degradation. Proteins placed by automatic annotation (unreviewed entries).

Sub-pathway: D-ribulose 5-phosphate from D-glucose 6-phosphate (oxidative stage)
Step 2 of 3: 6-phosphogluconolactonase (EC 3.1.1.31). Genes: pgl (SAMN04488029_1966, A0A1W2GCG1)
  6-phospho-D-glucono-1,5-lactone + H2O = 6-phospho-D-gluconate + H(+) [RHEA:12556]
Step 3 of 3: phosphogluconate dehydrogenase (NADP(+)-dependent, decarboxylating) (EC 1.1.1.44). Genes: SAMN04488029_3777 (A0A1W2GPN2)
  6-phospho-D-gluconate + NADP(+) = D-ribulose 5-phosphate + CO2 + NADPH [RHEA:10116]
